Organism: Setaria italica
Source: MapMan bin assignment (PLAZA 5.0)

Genes assigned to this bin (1):
- Seita.1G107500

MapMan bin: Cell cycle organisation > organelle division > plastid division > FtsZ ring placement > assembly regulator (ARC6)
Identifier: 13.6.1.2.5
Parent bin: Cell cycle organisation > organelle division > plastid division > FtsZ ring placement
